Pyrroloquinoline quinone biosynthesis in Methylophaga nitratireducenticrescens

Class: Cofactor biosynthesis. Proteins placed by automatic annotation (unreviewed entries).

Member: pyrroloquinoline-quinone synthase (EC 1.3.3.11). Genes: pqqC (Q7A_866, I1XH39)
  6-(2-amino-2-carboxyethyl)-7,8-dioxo-1,2,3,4,7,8-hexahydroquinoline-2,4-dicarboxylate + 3 O2 = pyrroloquinoline quinone + 2 H2O2 + 2 H2O + H(+) [RHEA:10692]
Member: PqqA peptide cyclase (EC 1.21.98.4). Genes: pqqE (Q7A_453, I1XFY5), pqqE (Q7A_868, I1XH41)
  [PQQ precursor protein] + S-adenosyl-L-methionine = E-Y cross-linked-[PQQ precursor protein] + 5'-deoxyadenosine + L-methionine + H(+) [RHEA:56836]
Other members. Genes: Q7A_452 (I1XFY4), pqqB (Q7A_865, I1XH38), Q7A_867 (I1XH40)
